A KEGG organism pathway
Organism: Scleropages formosus (Asian bonytongue) (Eukaryotes > Animals > Fishes > other Teleostei)
Derived from the reference map by orthology, which does not show that the pathway is active here.

Reaction sequence 1
1. L-Tyrosine => 3-(4-Hydroxyphenyl)pyruvate. L-Tyrosine + 2-Oxoglutarate <=> 3-(4-Hydroxyphenyl)pyruvate + L-Glutamate (R00734, EC 2.6.1.1, 2.6.1.5). Catalysed by tyrosine aminotransferase: tat (108926574); aspartate aminotransferase, cytoplasmic: got1 (108942587); aspartate aminotransferase, mitochondrial: got2 (108927189). Alternatively: L-Tyrosine + H2O + Oxygen <=> 3-(4-Hydroxyphenyl)pyruvate + Ammonia + Hydrogen peroxide (R00729, EC 1.4.3.2). Catalysed by L-amino-acid oxidase: il4i1 (108928687).
2. 3-(4-Hydroxyphenyl)pyruvate => Homogentisate. 3-(4-Hydroxyphenyl)pyruvate + Oxygen <=> Homogentisate + CO2 (R02521, EC 1.13.11.27). Catalysed by 4-hydroxyphenylpyruvate dioxygenase: hpda (108921319), hpdb (108921966).
3. Homogentisate => 4-Maleylacetoacetate. Homogentisate + Oxygen <=> 4-Maleylacetoacetate (R02519, EC 1.13.11.5). Catalysed by homogentisate 1,2-dioxygenase: hgd (108939711).
4. 4-Maleylacetoacetate <=> 4-Fumarylacetoacetate (R03181, EC 5.2.1.2). Catalysed by maleylacetoacetate isomerase: gstz1 (108941494).
5. 4-Fumarylacetoacetate => Acetoacetate + Fumarate. Acetoacetate + Fumarate <=> 4-Fumarylacetoacetate + H2O (R01364, EC 3.7.1.2). Catalysed by fumarylacetoacetase: fah (108940788).

Reaction sequence 2
1. L-Tyrosine => 3-Iodo-L-tyrosine. Hydroiodic acid + 3-Iodo-L-tyrosine <=> Iodine + L-Tyrosine (R03539, EC 1.11.1.8). Catalysed by thyroid peroxidase: tpo (108942507).
2. 3-Iodo-L-tyrosine => 3,5-Diiodo-L-tyrosine. Hydroiodic acid + 3,5-Diiodo-L-tyrosine <=> 3-Iodo-L-tyrosine + Iodine (R03973, EC 1.11.1.8). Catalysed by thyroid peroxidase: tpo.
3. 3,5-Diiodo-L-tyrosine => Triiodothyronine. 3-Iodo-L-tyrosine + 3,5-Diiodo-L-tyrosine + Hydrogen peroxide <=> Triiodothyronine + Dehydroalanine + 2 H2O (R03953, EC 1.11.1.8). Catalysed by thyroid peroxidase: tpo.
4. From the product of step 2: 3,5-Diiodo-L-tyrosine => Thyroxine. 2 3,5-Diiodo-L-tyrosine + Hydrogen peroxide <=> Thyroxine + Dehydroalanine + 2 H2O (R03208, EC 1.11.1.8). Catalysed by thyroid peroxidase: tpo.

Reaction sequence 3
1. L-Tyrosine => 3,4-Dihydroxy-L-phenylalanine. L-Tyrosine + Oxygen <=> 3,4-Dihydroxy-L-phenylalanine + H2O (R00731, EC 1.14.18.1). Catalysed by tyrosinase: 108923732, tyr (108932465).
2. 3,4-Dihydroxy-L-phenylalanine => Dopamine. 3,4-Dihydroxy-L-phenylalanine <=> Dopamine + CO2 (R02080, EC 4.1.1.28). Catalysed by aromatic-L-amino-acid/L-tryptophan decarboxylase: ddc (108940501).
3. Dopamine => L-Noradrenaline. Dopamine + 2 Ascorbate + Oxygen <=> L-Noradrenaline + 2 Monodehydroascorbate + H2O (R02535, EC 1.14.17.1). Catalysed by dopamine beta-monooxygenase: dbh (108934136).
4. L-Noradrenaline => L-Adrenaline. S-Adenosyl-L-methionine + L-Noradrenaline <=> S-Adenosyl-L-homocysteine + L-Adrenaline (R02533, EC 2.1.1.28). Catalysed by phenylethanolamine N-methyltransferase: pnmt (108919132).

Further reactions
  3,4-Dihydroxyphenylacetaldehyde => 3,4-Dihydroxyphenylacetate. 3,4-Dihydroxyphenylacetaldehyde + NAD+ + H2O <=> 3,4-Dihydroxyphenylacetate + NADH + H+ (R03300, EC 1.2.1.5). Catalysed by aldehyde dehydrogenase (NAD(P)+): aldh3b1 (108925968), aldh3b4 (108932607).
  3,4-Dihydroxyphenylacetate => Homovanillate. S-Adenosyl-L-methionine + 3,4-Dihydroxyphenylacetate <=> S-Adenosyl-L-homocysteine + Homovanillate (R03304, EC 2.1.1.6). Catalysed by catechol O-methyltransferase: tomt (108932360), comta (108934806).
  3,4-Dihydroxyphenylacetaldehyde => 3,4-Dihydroxyphenylacetate. 3,4-Dihydroxyphenylacetaldehyde + NADP+ + H2O <=> 3,4-Dihydroxyphenylacetate + NADPH + H+ (R03302, EC 1.2.1.5). Catalysed by aldehyde dehydrogenase (NAD(P)+): aldh3b1, aldh3b4.
  L-Dopachrome <=> 5,6-Dihydroxyindole-2-carboxylate (R03673, EC 5.3.3.12). Catalysed by dopachrome tautomerase: dct (108942570).
  5,6-Dihydroxyindole-2-carboxylate => 5,6-Indolequinone-2-carboxylic acid. 2 5,6-Dihydroxyindole-2-carboxylate + Oxygen <=> 2 5,6-Indolequinone-2-carboxylic acid + 2 H2O (R08965, EC 1.14.18.-). Catalysed by tyrosinase-related protein 1: tyrp1a (108938702).
  5,6-Dihydroxyindole => Indole-5,6-quinone. 2 5,6-Dihydroxyindole + Oxygen <=> 2 Indole-5,6-quinone + 2 H2O (R04884, EC 1.14.18.1). Catalysed by tyrosinase: 108923732, tyr.
  L-Tyrosine => Tyramine. L-Tyrosine <=> Tyramine + CO2 (R00736, EC 4.1.1.28). Catalysed by aromatic-L-amino-acid/L-tryptophan decarboxylase: ddc.
  Tyramine => 4-Hydroxyphenylacetaldehyde. Tyramine + H2O + Oxygen <=> 4-Hydroxyphenylacetaldehyde + Ammonia + Hydrogen peroxide (R02382, EC 1.4.3.21, 1.4.3.4). Catalysed by monoamine oxidase: 108923575, 108925327, maoa (108933204); primary-amine oxidase: aoc2 (108928058).
  4-Hydroxyphenylacetaldehyde <=> 4-Hydroxyphenylacetate. 4-Hydroxyphenylacetaldehyde + NAD+ + H2O <=> 4-Hydroxyphenylacetate + NADH + H+ (R02695, EC 1.2.1.5). Catalysed by aldehyde dehydrogenase (NAD(P)+): aldh3b1, aldh3b4.
  3-Fumarylpyruvate => Pyruvate + Fumarate. 3-Fumarylpyruvate + H2O <=> Fumarate + Pyruvate (R01085, EC 3.7.1.5). Catalysed by acylpyruvate hydrolase: fahd1 (108935710).
  Gentisate aldehyde => 2,5-Dihydroxybenzoate. 2,5-Dihydroxybenzoate + Hydrogen peroxide <=> Gentisate aldehyde + Oxygen + H2O (R02657, EC 1.2.3.1). Catalysed by aldehyde oxidase: aox5 (108930665), aox6 (108930901).
  4-Hydroxyphenylacetaldehyde <=> 4-Hydroxyphenylacetate. 4-Hydroxyphenylacetaldehyde + NADP+ + H2O <=> 4-Hydroxyphenylacetate + NADPH + H+ (R02697, EC 1.2.1.5). Catalysed by aldehyde dehydrogenase (NAD(P)+): aldh3b1, aldh3b4.
  L-Tyrosine => Dopaquinone. 3,4-Dihydroxy-L-phenylalanine + L-Tyrosine + Oxygen <=> Dopaquinone + 3,4-Dihydroxy-L-phenylalanine + H2O (R02078, EC 1.14.18.1). Catalysed by tyrosinase: 108923732, tyr.
  3-(4-Hydroxyphenyl)pyruvate <=> 2-Hydroxy-3-(4-hydroxyphenyl)propenoate (R03342, EC 5.3.2.1). Catalysed by phenylpyruvate tautomerase: mif (108930909).
  Dopamine => 3,4-Dihydroxyphenylacetaldehyde. Dopamine + H2O + Oxygen <=> 3,4-Dihydroxyphenylacetaldehyde + Ammonia + Hydrogen peroxide (R04300, EC 1.4.3.21, 1.4.3.4). Catalysed by monoamine oxidase: 108923575, 108925327, maoa; primary-amine oxidase: aoc2.
  Dopamine => 3-Methoxytyramine. S-Adenosyl-L-methionine + Dopamine <=> S-Adenosyl-L-homocysteine + 3-Methoxytyramine (R04301, EC 2.1.1.6). Catalysed by catechol O-methyltransferase: tomt, comta.
  3-Methoxytyramine => 3-Methoxy-4-hydroxyphenylacetaldehyde. 3-Methoxytyramine + H2O + Oxygen <=> 3-Methoxy-4-hydroxyphenylacetaldehyde + Hydrogen peroxide + Ammonia (R04890, EC 1.4.3.4). Catalysed by monoamine oxidase: 108923575, 108925327, maoa.
  3-Methoxy-4-hydroxyphenylacetaldehyde => Homovanillate. 3-Methoxy-4-hydroxyphenylacetaldehyde + NAD+ + H2O <=> Homovanillate + NADH + H+ (R04888, EC 1.2.1.5). Catalysed by aldehyde dehydrogenase (NAD(P)+): aldh3b1, aldh3b4.
  3-Methoxy-4-hydroxyphenylacetaldehyde => Homovanillate. 3-Methoxy-4-hydroxyphenylacetaldehyde + NADP+ + H2O <=> Homovanillate + NADPH + H+ (R04889, EC 1.2.1.5). Catalysed by aldehyde dehydrogenase (NAD(P)+): aldh3b1, aldh3b4.
  L-Noradrenaline => 3,4-Dihydroxymandelaldehyde. L-Noradrenaline + H2O + Oxygen <=> 3,4-Dihydroxymandelaldehyde + Ammonia + Hydrogen peroxide (R02532, EC 1.4.3.4). Catalysed by monoamine oxidase: 108923575, 108925327, maoa.
  3,4-Dihydroxymandelaldehyde <=> 3,4-Dihydroxymandelate. 3,4-Dihydroxymandelaldehyde + NAD+ + H2O <=> 3,4-Dihydroxymandelate + NADH + H+ (R04882, EC 1.2.1.5). Catalysed by aldehyde dehydrogenase (NAD(P)+): aldh3b1, aldh3b4.
  3,4-Dihydroxymandelate <=> 3-Methoxy-4-hydroxymandelate. S-Adenosyl-L-methionine + 3,4-Dihydroxymandelate <=> S-Adenosyl-L-homocysteine + 3-Methoxy-4-hydroxymandelate (R04887, EC 2.1.1.6). Catalysed by catechol O-methyltransferase: tomt, comta.
  3,4-Dihydroxymandelaldehyde <=> 3,4-Dihydroxymandelate. 3,4-Dihydroxymandelaldehyde + NADP+ + H2O <=> 3,4-Dihydroxymandelate + NADPH + H+ (R04883, EC 1.2.1.5). Catalysed by aldehyde dehydrogenase (NAD(P)+): aldh3b1, aldh3b4.
  L-Noradrenaline => L-Normetanephrine. S-Adenosyl-L-methionine + L-Noradrenaline <=> S-Adenosyl-L-homocysteine + L-Normetanephrine (R02534, EC 2.1.1.6). Catalysed by catechol O-methyltransferase: tomt, comta.
  L-Normetanephrine => 3-Methoxy-4-hydroxyphenylglycolaldehyde. L-Normetanephrine + H2O + Oxygen <=> 3-Methoxy-4-hydroxyphenylglycolaldehyde + Ammonia + Hydrogen peroxide (R04893, EC 1.4.3.4). Catalysed by monoamine oxidase: 108923575, 108925327, maoa.
  3-Methoxy-4-hydroxyphenylglycolaldehyde => 3-Methoxy-4-hydroxymandelate. 3-Methoxy-4-hydroxyphenylglycolaldehyde + NAD+ + H2O <=> 3-Methoxy-4-hydroxymandelate + NADH + H+ (R04891, EC 1.2.1.5). Catalysed by aldehyde dehydrogenase (NAD(P)+): aldh3b1, aldh3b4.
  3-Methoxy-4-hydroxyphenylglycolaldehyde => 3-Methoxy-4-hydroxymandelate. 3-Methoxy-4-hydroxyphenylglycolaldehyde + NADP+ + H2O <=> 3-Methoxy-4-hydroxymandelate + NADPH + H+ (R04892, EC 1.2.1.5). Catalysed by aldehyde dehydrogenase (NAD(P)+): aldh3b1, aldh3b4.
  L-Adrenaline => 3,4-Dihydroxymandelaldehyde. L-Adrenaline + H2O + Oxygen <=> 3,4-Dihydroxymandelaldehyde + Methylamine + Hydrogen peroxide (R02919, EC 1.4.3.4). Catalysed by monoamine oxidase: 108923575, 108925327, maoa.
  L-Adrenaline => L-Metanephrine. S-Adenosyl-L-methionine + L-Adrenaline <=> S-Adenosyl-L-homocysteine + L-Metanephrine (R02920, EC 2.1.1.6). Catalysed by catechol O-methyltransferase: tomt, comta.
  L-Metanephrine => 3-Methoxy-4-hydroxyphenylglycolaldehyde. L-Metanephrine + H2O + Oxygen <=> 3-Methoxy-4-hydroxyphenylglycolaldehyde + Hydrogen peroxide + Methylamine (R04894, EC 1.4.3.4). Catalysed by monoamine oxidase: 108923575, 108925327, maoa.
  3,4-Dihydroxyphenylethyleneglycol <=> 3,4-Dihydroxymandelaldehyde. 3,4-Dihydroxyphenylethyleneglycol + NAD+ <=> 3,4-Dihydroxymandelaldehyde + NADH + H+ (R04880, EC 1.1.1.1). Catalysed by S-(hydroxymethyl)glutathione dehydrogenase / alcohol dehydrogenase: 108938679, 108938817, 108938823, 108938824, 108942597.
  3,4-Dihydroxyphenylethyleneglycol => 3-Methoxy-4-hydroxyphenylethyleneglycol. S-Adenosyl-L-methionine + 3,4-Dihydroxyphenylethyleneglycol <=> S-Adenosyl-L-homocysteine + 3-Methoxy-4-hydroxyphenylethyleneglycol (R04881, EC 2.1.1.6). Catalysed by catechol O-methyltransferase: tomt, comta.

The pathway described above: Tyrosine metabolism - Scleropages formosus (Asian bonytongue)
KEGG pathway sfm00350
Class: Metabolism > Amino acid metabolism

Modules complete in this genome
  Thyroid hormone biosynthesis, tyrosine => triiodothyronine/thyroxine (M00043)
  Catecholamine biosynthesis, tyrosine => dopamine => noradrenaline => adrenaline (M00042)
  Tyrosine degradation, tyrosine => homogentisate (M00044)
